Integrated stress response (ISR) signaling pathway - Methylobacterium phyllosphaerae
KEGG pathway mphy04156
Organism: Methylobacterium phyllosphaerae (Prokaryotes > Bacteria > Alphaproteobacteria > Methylobacterium)
Derived from the reference map by orthology, which does not show that the pathway is active here.
Class: Cellular Processes > Cell growth and death

Genes
MCBMB27_04768: chaperone protein HtpG [K04079]
MCBMB27_00005: tRNA-Met [K14230]
MCBMB27_00006: tRNA-Met [K14230]
MCBMB27_00009: tRNA-Met [K14230]
MCBMB27_00021: tRNA-Met [K14230]
MCBMB27_00031: tRNA-Met [K14230]
MCBMB27_00050: tRNA-Met [K14230]
MCBMB27_00057: tRNA-Met [K14230]
MCBMB27_03398: chaperone protein DnaK [K04043]
MCBMB27_00112: 60 kDa chaperonin 1 [K04077; EC 5.6.1.7]
MCBMB27_03579: 60 kDa chaperonin 1 [K04077; EC 5.6.1.7]
MCBMB27_01630: glutathione-specific gamma-glutamylcyclotransferase 1 [K07232; EC 4.3.2.7]
